# RNA processing > pre-mRNA splicing > U2-type-intron-specific major spliceosome > U2 small nuclear ribonucleoprotein particle (snRNP) > splicing factor 3A complex > component SF3A1

Organism: Brachypodium distachyon
Source: MapMan bin assignment (PLAZA 5.0)

Genes assigned to this bin (1):
- LOC100845178 (probable splicing factor 3A subunit 1)

Identifier: 16.2.1.2.3.1
Parent bin: RNA processing > pre-mRNA splicing > U2-type-intron-specific major spliceosome > U2 small nuclear ribonucleoprotein particle (snRNP) > splicing factor 3A complex
